histamine degradation in Roseitalea porphyridii
Subsystem of Roseitalea-porphyridii (paromita98/RECONSTRUCTION-OF-GENOME-SCALE-METABOLIC-MODEL), a genome-scale metabolic model of Roseitalea porphyridii. It holds 29 reactions and 16 genes.

1. 2,5-dioxopentanoate:NADP+ 5-oxidoreductase, EC 1.2.1.3, 1.1.1.70
   H2O + NADP + 2,5-Dioxopentanoate <=> 2 H+ + 2-Oxoglutarate + NADPH  (cytosol)
   Genes: NZ_CP036532_1_1265319_1264015 or NZ_CP036532_1_2038252_2039673 or NZ_CP036532_1_2249264_2247795 or NZ_CP036532_1_2904994_2906442 or NZ_CP036532_1_3110084_3108684 or NZ_CP036532_1_3247791_3246301 or NZ_CP036532_1_3283739_3282312 or NZ_CP036532_1_577726_579150 or NZ_CP036532_1_674118_675515 or NZ_CP036532_1_830655_829297
   KEGG R00264; MetaNetX MNXR106443

2. Acetaldehyde:NAD+ oxidoreductase, EC 1.2.1.3, 1.1.1.70
   H2O + NAD + Acetaldehyde => 2 H+ + NADH + Acetate  (cytosol)
   Genes: NZ_CP036532_1_1265328_1263973 or NZ_CP036532_1_2038273_2039709 or NZ_CP036532_1_2249264_2247795 or NZ_CP036532_1_2904994_2906442 or NZ_CP036532_1_3110084_3108684 or NZ_CP036532_1_3247791_3246301 or NZ_CP036532_1_3283718_3282306 or NZ_CP036532_1_577735_579153 or NZ_CP036532_1_674118_675515
   KEGG R00710; MetaNetX MNXR95749

3. 3-aminopropanal:NAD+ oxidoreductase, EC 1.2.1.3, 1.1.1.70
   2 H+ + NADH + beta-Alanine <=> H2O + NAD + 3-Aminopropanal  (cytosol)
   Genes: NZ_CP036532_1_1265328_1263973 or NZ_CP036532_1_2038273_2039709 or NZ_CP036532_1_2249264_2247795 or NZ_CP036532_1_2904994_2906442 or NZ_CP036532_1_3110084_3108684 or NZ_CP036532_1_3247791_3246301 or NZ_CP036532_1_3283718_3282306 or NZ_CP036532_1_577735_579153 or NZ_CP036532_1_674118_675515
   KEGG R00904; MetaNetX MNXR95748

4. Putrescine:oxygen oxidoreductase (deaminating), EC 1.4.3.22
   H2O + O2 + Putrescine => H2O2 + NH3 + 4-Aminobutanal  (cytosol)
   KEGG R01151; MetaNetX MNXR103334

5. 4-Aminobutyraldehyde:NAD+ oxidoreductase, EC 1.2.1.3, 1.1.1.70
   H2O + NADP + 4-Aminobutanal => 2 H+ + NADPH + GABA  (cytosol)
   Genes: NZ_CP036532_1_1265319_1264015 or NZ_CP036532_1_2038252_2039673 or NZ_CP036532_1_2249264_2247795 or NZ_CP036532_1_2904994_2906442 or NZ_CP036532_1_3110084_3108684 or NZ_CP036532_1_3247791_3246301 or NZ_CP036532_1_3283739_3282312 or NZ_CP036532_1_577735_579153 or NZ_CP036532_1_674118_675515
   KEGG R01986; MetaNetX MNXR94991

6. 4-aminobutanal:NAD+ 1-oxidoreductase, EC 1.2.1.3, 1.1.1.70
   H2O + NAD + 4-Aminobutanal => 2 H+ + NADH + GABA  (cytosol)
   Genes: NZ_CP036532_1_1265319_1264015 or NZ_CP036532_1_2038252_2039673 or NZ_CP036532_1_2249264_2247795 or NZ_CP036532_1_2904994_2906442 or NZ_CP036532_1_3110084_3108684 or NZ_CP036532_1_3247791_3246301 or NZ_CP036532_1_3283739_3282312 or NZ_CP036532_1_577735_579153 or NZ_CP036532_1_674118_675515
   KEGG R02549; MetaNetX MNXR95191

7. D-Glyceraldehyde:NAD+ oxidoreductase, EC 1.2.1.3, 1.1.1.70
   H2O + NAD + D-Glyceraldehyde => 2 H+ + NADH + Glycerate  (cytosol)
   Genes: NZ_CP036532_1_1265319_1264015 or NZ_CP036532_1_2038252_2039673 or NZ_CP036532_1_2249264_2247795 or NZ_CP036532_1_2904994_2906442 or NZ_CP036532_1_3110084_3108684 or NZ_CP036532_1_3247791_3246301 or NZ_CP036532_1_3283739_3282312 or NZ_CP036532_1_577735_579153 or NZ_CP036532_1_674118_675515
   KEGG R01752; MetaNetX MNXR100310

8. 1H-Imidazole-4-ethanamine:oxygen oxidoreductase (deaminating) (copper-containing), EC 1.4.3.22
   H2O + O2 + Histamine => H2O2 + NH3 + Imidazole acetaldehyde  (cytosol)
   KEGG R02150; MetaNetX MNXR95850

9. Imidazole acetaldehyde:NAD+ oxidoreductase, EC 1.2.1.3, 1.1.1.70
   H2O + NAD + Imidazole acetaldehyde <=> 2 H+ + NADH + 4-Imidazoleacetate  (cytosol)
   Genes: NZ_CP036532_1_1265319_1264015 or NZ_CP036532_1_2038252_2039673 or NZ_CP036532_1_2249264_2247795 or NZ_CP036532_1_2904994_2906442 or NZ_CP036532_1_3110084_3108684 or NZ_CP036532_1_3247791_3246301 or NZ_CP036532_1_3283739_3282312 or NZ_CP036532_1_577735_579153 or NZ_CP036532_1_674118_675515
   KEGG R04065; MetaNetX MNXR95745

10. S-Adenosyl-L-methionine:histamine N-tele-methyltransferase, EC 2.1.1.8
   S-Adenosyl-L-methionine + Histamine <=> H+ + S-Adenosyl-homocysteine + 3-Methylhistamine  (cytosol)
   KEGG R02155; MetaNetX MNXR104271

11. Tryptamine:oxygen oxidoreductase(deaminating)(flavin-containing), EC 1.4.3.22
   H2O + O2 + Tryptamine => H2O2 + NH3 + Indoleacetaldehyde  (cytosol)
   KEGG R02173; MetaNetX MNXR104952

12. Indole-3-acetaldehyde:NAD+ oxidoreductase, EC 1.2.1.3, 1.1.1.70
   H2O + NAD + Indoleacetaldehyde <=> 2 H+ + NADH + Indoleacetate  (cytosol)
   Genes: NZ_CP036532_1_1265319_1264015 or NZ_CP036532_1_2038252_2039673 or NZ_CP036532_1_2249264_2247795 or NZ_CP036532_1_2904994_2906442 or NZ_CP036532_1_3110084_3108684 or NZ_CP036532_1_3247791_3246301 or NZ_CP036532_1_3283739_3282312 or NZ_CP036532_1_577735_579153 or NZ_CP036532_1_674118_675515
   KEGG R02678; MetaNetX MNXR95744

13. 2-Propyn-1-al:NAD+ oxidoreductase, EC 1.2.1.3, 1.1.1.70
   H2O + NAD + 2-Propyn-1-al <=> 2 H+ + NADH + Propynoate  (cytosol)
   Genes: NZ_CP036532_1_1265319_1264015 or NZ_CP036532_1_2038252_2039673 or NZ_CP036532_1_2249264_2247795 or NZ_CP036532_1_2904994_2906442 or NZ_CP036532_1_3110084_3108684 or NZ_CP036532_1_3247791_3246301 or NZ_CP036532_1_3283739_3282312 or NZ_CP036532_1_577735_579153 or NZ_CP036532_1_674118_675515
   KEGG R02940; MetaNetX MNXR107839

14. D-Glucuronolactone:NAD+ oxidoreductase, EC 1.2.1.3, 1.1.1.70
   2 H2O + NAD + Glucurone => 3 H+ + NADH + D-Glucarate  (cytosol)
   Genes: NZ_CP036532_1_1265319_1264015 or NZ_CP036532_1_2038252_2039673 or NZ_CP036532_1_2249264_2247795 or NZ_CP036532_1_2904994_2906442 or NZ_CP036532_1_3110084_3108684 or NZ_CP036532_1_3247791_3246301 or NZ_CP036532_1_3283739_3282312 or NZ_CP036532_1_577735_579153 or NZ_CP036532_1_674118_675515
   KEGG R02957; MetaNetX MNXR95753

15. primary-amine oxidase, EC 1.4.3.22
   H2O + O2 + 1,3-Propanediamine => H2O2 + NH3 + 3-Aminopropanal  (cytosol)
   KEGG R03139; MetaNetX MNXR107977

16. 4-Trimethylammoniobutanal:NAD+ 1-oxidoreductase, EC 1.2.1.47
   H2O + NAD + 4-Trimethylammoniobutanal <=> 2 H+ + NADH + gamma-butyrobetaine  (cytosol)
   Genes: NZ_CP036532_1_1265301_1263973 or NZ_CP036532_1_2038252_2039673 or NZ_CP036532_1_2249264_2247795 or NZ_CP036532_1_2904994_2906442 or NZ_CP036532_1_3110084_3108684 or NZ_CP036532_1_3247791_3246301 or NZ_CP036532_1_3283718_3282306 or NZ_CP036532_1_577735_579153 or NZ_CP036532_1_674118_675515 or NZ_CP036532_1_830646_829276
   KEGG R03283; MetaNetX MNXR108074

17. 3,4-Dihydroxyphenylacetaldehyde:NAD+ oxidoreductase, EC 1.2.1.3, 1.1.1.70
   H2O + NAD + Protocatechuatealdehyde <=> 2 H+ + NADH + Homoprotocatechuate  (cytosol)
   Genes: NZ_CP036532_1_1265328_1263973 or NZ_CP036532_1_2038273_2039709 or NZ_CP036532_1_2249264_2247795 or NZ_CP036532_1_2904994_2906442 or NZ_CP036532_1_3110084_3108684 or NZ_CP036532_1_3247791_3246301 or NZ_CP036532_1_3283739_3282312 or NZ_CP036532_1_577726_579150 or NZ_CP036532_1_674118_675515
   KEGG R03300; MetaNetX MNXR94831

18. (S)-Methylmalonate semialdehyde:NAD+ oxidoreductase, EC 1.2.1.3, 1.1.1.70
   H2O + NAD + 3-Oxo-2-methylpropanoate <=> 2 H+ + NADH + Methylmalonate  (cytosol)
   Genes: NZ_CP036532_1_1265319_1264015 or NZ_CP036532_1_2038252_2039673 or NZ_CP036532_1_2249264_2247795 or NZ_CP036532_1_2904994_2906442 or NZ_CP036532_1_3110084_3108684 or NZ_CP036532_1_3247791_3246301 or NZ_CP036532_1_3283739_3282312 or NZ_CP036532_1_577735_579153 or NZ_CP036532_1_674118_675515

19. 3alpha,7alpha-Dihydroxy-5beta-cholestan-26-al:NAD+ oxidoreductase, EC 1.2.1.3, 1.1.1.70
   H2O + NAD + 3alpha,7alpha-Dihydroxy-5beta-cholestan-26-al <=> 2 H+ + NADH + 3alpha,7alpha-Dihydroxy-5beta-cholestanate  (cytosol)
   Genes: NZ_CP036532_1_1265319_1264015 or NZ_CP036532_1_2038252_2039673 or NZ_CP036532_1_2249264_2247795 or NZ_CP036532_1_2904994_2906442 or NZ_CP036532_1_3110084_3108684 or NZ_CP036532_1_3247791_3246301 or NZ_CP036532_1_3283739_3282312 or NZ_CP036532_1_577735_579153 or NZ_CP036532_1_674118_675515
   KEGG R04506; MetaNetX MNXR108934

20. 3,4-Dihydroxymandelaldehyde:NAD+ oxidoreductase, EC 1.2.1.3, 1.1.1.70
   H2O + NAD + 3,4-Dihydroxymandelaldehyde <=> 2 H+ + NADH + Dihydroxymandelic acid  (cytosol)
   Genes: NZ_CP036532_1_1265328_1263973 or NZ_CP036532_1_2038273_2039709 or NZ_CP036532_1_2249264_2247795 or NZ_CP036532_1_2904994_2906442 or NZ_CP036532_1_3110084_3108684 or NZ_CP036532_1_3247791_3246301 or NZ_CP036532_1_3283718_3282306 or NZ_CP036532_1_577735_579153 or NZ_CP036532_1_674118_675515
   KEGG R04882; MetaNetX MNXR109188

21. 3-Methoxy-4-hydroxyphenylglycolaldehyde:NAD+ oxidoreductase, EC 1.2.1.3, 1.1.1.70
   H2O + NAD + 3-Methoxy-4-hydroxyphenylglycolaldehyde <=> 2 H+ + NADH + Vanillylmandelic acid  (cytosol)
   Genes: NZ_CP036532_1_1265328_1263973 or NZ_CP036532_1_2038273_2039709 or NZ_CP036532_1_2249264_2247795 or NZ_CP036532_1_2904994_2906442 or NZ_CP036532_1_3110084_3108684 or NZ_CP036532_1_3247791_3246301 or NZ_CP036532_1_3283718_3282306 or NZ_CP036532_1_577735_579153 or NZ_CP036532_1_674118_675515
   KEGG R04891; MetaNetX MNXR109196

22. 5-Hydroxyindoleacetaldehyde:NAD+ oxidoreductase, EC 1.2.1.3, 1.1.1.70
   H2O + NAD + 5-Hydroxyindoleacetaldehyde <=> 2 H+ + NADH + 5-Hydroxyindoleacetate  (cytosol)
   Genes: NZ_CP036532_1_1265319_1264015 or NZ_CP036532_1_2038252_2039673 or NZ_CP036532_1_2249264_2247795 or NZ_CP036532_1_2904994_2906442 or NZ_CP036532_1_3110084_3108684 or NZ_CP036532_1_3247791_3246301 or NZ_CP036532_1_3283739_3282312 or NZ_CP036532_1_577735_579153 or NZ_CP036532_1_674118_675515
   KEGG R04903; MetaNetX MNXR109205

23. N4-Acetylaminobutanal:NAD+ oxidoreductase, EC 1.2.1.3, 1.1.1.70
   H2O + NAD + N4-Acetylaminobutanal <=> 2 H+ + NADH + 4-Acetamidobutanoate  (cytosol)
   Genes: NZ_CP036532_1_1265319_1264015 or NZ_CP036532_1_2038252_2039673 or NZ_CP036532_1_2249264_2247795 or NZ_CP036532_1_2904994_2906442 or NZ_CP036532_1_3110084_3108684 or NZ_CP036532_1_3247791_3246301 or NZ_CP036532_1_3283739_3282312 or NZ_CP036532_1_577735_579153 or NZ_CP036532_1_674118_675515
   KEGG R05050; MetaNetX MNXR101805

24. Chloroacetaldehyde:NAD+ oxidoreductase, EC 1.2.1.3, 1.1.1.70
   H2O + NAD + 2-Chloroethanal <=> 2 H+ + NADH + Chloroacetic acid  (cytosol)
   Genes: NZ_CP036532_1_1265319_1264015 or NZ_CP036532_1_2038252_2039673 or NZ_CP036532_1_2249264_2247795 or NZ_CP036532_1_2904994_2906442 or NZ_CP036532_1_3110084_3108684 or NZ_CP036532_1_3247791_3246301 or NZ_CP036532_1_3283739_3282312 or NZ_CP036532_1_577735_579153 or NZ_CP036532_1_674118_675515
   KEGG R05286; MetaNetX MNXR109457

25. rxn03639, EC 1.4.3.22
   H2O + O2 + N-Methylputrescine => H2O2 + NH3 + 4-Methylaminobutanal  (cytosol)
   KEGG R05334; MetaNetX MNXR109492

26. Aldehyde:NAD+ oxidoreductase, EC 1.2.1.3, 1.1.1.70
   H2O + NAD + Perillaldehyde <=> 2 H+ + NADH + Perillic acid  (cytosol)
   Genes: NZ_CP036532_1_1265319_1264015 or NZ_CP036532_1_2038252_2039673 or NZ_CP036532_1_2249264_2247795 or NZ_CP036532_1_2904994_2906442 or NZ_CP036532_1_3110084_3108684 or NZ_CP036532_1_3247791_3246301 or NZ_CP036532_1_3283739_3282312 or NZ_CP036532_1_577735_579153 or NZ_CP036532_1_674118_675515
   KEGG R06366; MetaNetX MNXR110183

27. 1-octanal dehydrogenase (NAD+), EC 1.2.1.3, 1.1.1.70
   H2O + NAD + octanal <=> 2 H+ + NADH + octanoate  (cytosol)
   Genes: NZ_CP036532_1_1265319_1264015 or NZ_CP036532_1_2038252_2039673 or NZ_CP036532_1_2249264_2247795 or NZ_CP036532_1_2904994_2906442 or NZ_CP036532_1_3110084_3108684 or NZ_CP036532_1_3247791_3246301 or NZ_CP036532_1_3283739_3282312 or NZ_CP036532_1_577735_579153 or NZ_CP036532_1_674118_675515
   MetaNetX MNXR95760

28. fatty aldehyde dehydrogenase, EC 1.2.1.3, 1.1.1.70
   H2O + NAD + 1-Octanal <=> 2 H+ + NADH + octanoate  (cytosol)
   Genes: NZ_CP036532_1_1265319_1264015 or NZ_CP036532_1_2038252_2039673 or NZ_CP036532_1_2249264_2247795 or NZ_CP036532_1_2904994_2906442 or NZ_CP036532_1_3110084_3108684 or NZ_CP036532_1_3247791_3246301 or NZ_CP036532_1_3283739_3282312 or NZ_CP036532_1_577735_579153 or NZ_CP036532_1_674118_675515

29. 3-Butyn-1-al:NAD+ oxidoreductase, EC 1.2.1.3, 1.1.1.70
   H2O + NAD + 3-Butyn-1-al <=> 2 H+ + NADH + 3-Butynoate  (cytosol)
   Genes: NZ_CP036532_1_1265319_1264015 or NZ_CP036532_1_2038252_2039673 or NZ_CP036532_1_2249264_2247795 or NZ_CP036532_1_2904994_2906442 or NZ_CP036532_1_3110084_3108684 or NZ_CP036532_1_3247791_3246301 or NZ_CP036532_1_3283739_3282312 or NZ_CP036532_1_577735_579153 or NZ_CP036532_1_674118_675515